Pathway: Integrated stress response (ISR) signaling pathway - Campylobacter novaezeelandiae
KEGG pathway cnv04156
Organism: Campylobacter novaezeelandiae (Prokaryotes > Bacteria > Campylobacterota > Campylobacter)
Derived from the reference map by orthology, which does not show that the pathway is active here.
Only part of this genome's gene assignments is listed here.
Class: Cellular Processes > Cell growth and death

Genes:
  dnaK (CNZW441b_0941): molecular chaperone DnaK [K04043]
  groEL (CNZW441b_0836): 60 kD chaperonin (cpn60) [K04077; EC 5.6.1.7]
  htpG (CNZW441b_1169): molecular chaperone HtpG [K04079]
